# Biotin metabolism - Pseudodesulfovibrio methanolicus
KEGG pathway pmen00780
Organism: Pseudodesulfovibrio methanolicus (Prokaryotes > Bacteria > Thermodesulfobacteriota > Pseudodesulfovibrio)
Projected from a reference pathway through KEGG orthologs, so not all of it need apply to this organism.
Only part of this genome's gene assignments is listed here.
Class: Metabolism > Metabolism of cofactors and vitamins

[Pimeloyl-ACP biosynthesis, BioC-BioH pathway, malonyl-ACP => pimeloyl-ACP (module M00572, partly present)]
1. Malonyl-[acyl-carrier protein] => Malonyl-[acp] methyl ester. Reaction R09543.
2. Malonyl-[acp] methyl ester => 3-Ketoglutaryl-[acp] methyl ester. Malonyl-[acp] methyl ester + Malonyl-[acyl-carrier protein] <=> 3-Ketoglutaryl-[acp] methyl ester + CO2 + Acyl-carrier protein (R10115, EC 2.3.1.179). Catalysed by 3-oxoacyl-[acyl-carrier-protein] synthase II: fabF (V8V93_18900).
3. 3-Ketoglutaryl-[acp] methyl ester => 3-Hydroxyglutaryl-[acp] methyl ester. 3-Ketoglutaryl-[acp] methyl ester + NADPH + H+ <=> 3-Hydroxyglutaryl-[acp] methyl ester + NADP+ (R10116, EC 1.1.1.100). Catalysed by 3-oxoacyl-[acyl-carrier protein] reductase: V8V93_13350, fabG (V8V93_18860).
4. 3-Hydroxyglutaryl-[acp] methyl ester => Enoylglutaryl-[acp] methyl ester. 3-Hydroxyglutaryl-[acp] methyl ester <=> Enoylglutaryl-[acp] methyl ester + H2O (R10117, EC 4.2.1.59). Catalysed by 3-hydroxyacyl-[acyl-carrier-protein] dehydratase: fabZ (V8V93_12955).
5. Enoylglutaryl-[acp] methyl ester => Glutaryl-[acp] methyl ester. Reaction R10118.
6. Glutaryl-[acp] methyl ester => 3-Ketopimeloyl-[acp] methyl ester. Glutaryl-[acp] methyl ester + Malonyl-[acyl-carrier protein] <=> 3-Ketopimeloyl-[acp] methyl ester + CO2 + Acyl-carrier protein (R10119, EC 2.3.1.179). Catalysed by 3-oxoacyl-[acyl-carrier-protein] synthase II: fabF.
7. 3-Ketopimeloyl-[acp] methyl ester => 3-Hydroxypimeloyl-[acp] methyl ester. 3-Ketopimeloyl-[acp] methyl ester + NADPH + H+ <=> 3-Hydroxypimeloyl-[acp] methyl ester + NADP+ (R10120, EC 1.1.1.100). Catalysed by 3-oxoacyl-[acyl-carrier protein] reductase: V8V93_13350, fabG.
8. 3-Hydroxypimeloyl-[acp] methyl ester => Enoylpimeloyl-[acp] methyl ester. 3-Hydroxypimeloyl-[acp] methyl ester <=> Enoylpimeloyl-[acp] methyl ester + H2O (R10121, EC 4.2.1.59). Catalysed by 3-hydroxyacyl-[acyl-carrier-protein] dehydratase: fabZ.
9. Enoylpimeloyl-[acp] methyl ester => Pimeloyl-[acyl-carrier protein] methyl ester. Reaction R10122.
10. Pimeloyl-[acyl-carrier protein] methyl ester => Pimeloyl-[acyl-carrier protein]. Reaction R09725.

[Further reactions]
8-Amino-7-oxononanoate => 7,8-Diaminononanoate. S-Adenosyl-L-methionine + 8-Amino-7-oxononanoate <=> S-Adenosyl-4-methylthio-2-oxobutanoate + 7,8-Diaminononanoate (R03231, EC 2.6.1.62). Catalysed by adenosylmethionine---8-amino-7-oxononanoate aminotransferase: bioA (V8V93_01200).
